Organism: Desulfomicrobium baculatum DSM 4028. Proteins placed by automatic annotation (unreviewed entries).

Other members. Genes: Dbac_3234 (C7LXS3)

Pathway: GMP biosynthesis via salvage pathway (purine metabolism) in Desulfomicrobium baculatum DSM 4028.
